MapMan bin: Carbohydrate metabolism > fermentation > lactic acid fermentation > L-lactate dehydrogenase
Species: Solanum lycopersicum
Database: MapMan bin assignment (MapMan store resource 539)
Identifier: 3.11.2.1
Parent bin: Carbohydrate metabolism > fermentation > lactic acid fermentation

Genes assigned to this bin (2):
- ldh1 (L-lactate dehydrogenase)
- ldh2 (L-lactate dehydrogenase)
